Reactions with no subsystem in Lactococcus lactis subsp lactis Il1403
Subsystem of AGORA2 Lactococcus lactis subsp lactis Il1403, a genome-scale metabolic model of Lactococcus lactis subsp lactis Il1403, version 2.01. It holds 1 reaction.

reaction | equation | compartment | EC | gene rule | PMID
biomass065 | 0.0079397 10-Formyltetrahydrofolate + 0.0079397 2-Demethylmenaquinone 8 + 0.0079397 5-Methyltetrahydrofolate + 0.0079397 acyl carrier protein + 0.0018061 Peptidoglycan polymer (n subunits) + 0.0079397 Adenosylcobalamin + 0.0018061 Anteisoheptadecanoyllipoteichoic acid (n=24), linked, unsubstituted + 0.0018061 Anteisoheptadecanoyllipoteichoic acid (n=24), linked, N-acetyl-D-glucosamine + 0.0018061 Anteisoheptadecanoyllipoteichoic acid (n=24), linked, D-alanine substituted + 0.0018061 Anteisoheptadecanoyllipoteichoic acid (n=24), linked, glucose substituted + 0.26756 L-alanine + 0.0079397 S-Adenosyl-L-methionine + 0.1934 L-arginine + 0.14833 L-asparagine + 0.14833 L-aspartate + 41.2914 ATP + 0.0079397 calcium(2+) + 0.0079397 Chloride + 0.0085871 cardiolipin (tetraoctadecanoyl, n-C18:0) + 0.0085871 cardiolipin (14-methyl-hexadecanoyl, anteiso-C17) + 0.0085871 cardiolipin (15-methyl-hexadecanoyl, iso-C17) + 0.0079397 CoA + 0.0079397 Co2+ + 0.026124 CTP + 0.0079397 Cu2+ + 0.056954 L-cysteine + 0.017382 dATP + 0.0094956 dCTP + 0.0094956 dGTP + DNA replication + 0.017382 dTTP + 0.0079397 FAD + 0.0079397 Fe2+ + 0.0079397 Fe3+ + 0.26101 L-glutamine + 0.26101 L-glutamate + 0.40933 Glycine + 0.0018061 glycerol teichoic acid (n=45), linked, unsubstituted + 0.0018061 glycerol teichoic acid (n=45), linked, D-ala substituted + 0.0018061 glycerol teichoic acid (n=45), linked, glucose substituted + 0.0079397 Reduced glutathione + 0.042403 GTP + 41.257 H+ + 0.081948 L-histidine + 0.0018061 Isoheptadecanoyllipoteichoic acid (n=24), linked, unsubstituted + 0.0018061 Isoheptadecanoyllipoteichoic acid (n=24), linked, N-acetyl-D-glucosamine + 0.0018061 Isoheptadecanoyllipoteichoic acid (n=24), linked, D-alanine substituted + 0.0018061 Isoheptadecanoyllipoteichoic acid (n=24), linked, glucose substituted + 0.27043 L-isoleucine + 0.0079397 potassium + 0.34746 L-leucine + 0.3237 L-lysine + 0.1135 L-methionine + 0.0079397 magnesium + 0.0079397 Mn2+ + 0.0079397 Menaquinone 8 + 0.0079397 NAD+ + 0.0079397 NADP+ + 0.0085871 phosphatidylethanolamine (dioctadecanoyl, n-C18:0) + 0.0085871 Phosphatidylethanolamine (14-methyl-hexadecanoyl, anteiso-C17) + 0.0085871 Phosphatidylethanolamine (15-methyl-hexadecanoyl, iso-C17) + 0.0085871 Phosphatidylglycerol (dioctadecanoyl, n-C18:0) + 0.0085871 Phosphatidylglycerol (14-methyl-hexadecanoyl, anteiso-C17) + 0.0085871 Phosphatidylglycerol (15-methyl-hexadecanoyl, iso-C17) + 0.17619 L-phenylalanine + 0.0079397 Protoheme + 0.16103 L-proline + Protein biosynthesis + 0.0079397 Putrescine + 0.0079397 Pyridoxal 5-phosphate + 0.0079397 Ubiquinone-8 + 0.0079397 Riboflavin + RNA transcription + 0.21675 L-serine + 0.0079397 Siroheme + 0.0079397 sulfate + 0.0079397 Spermidine + 0.0018061 Stearoyllipoteichoic acid (n=24), linked, unsubstituted + 0.0018061 Stearoyllipoteichoic acid (n=24), linked, N-acetyl-D-glucosamine + 0.0018061 Stearoyllipoteichoic acid (n=24), linked, D-alanine substituted + 0.0018061 Stearoyllipoteichoic acid (n=24), linked, glucose substituted + 0.0018061 minor teichoic acid (acetylgalactosamine glucose phosphate, n=30) + 0.0079397 5,6,7,8-Tetrahydrofolate + 0.0079397 Thiamine diphosphate + 0.18684 L-threonine + 0.054496 L-tryptophan + 0.11104 L-tyrosine + 0.0018061 Undecaprenyl diphosphate + 0.028225 UTP + 0.30772 L-valine + 0.0079397 Zinc -> 0.0072242 Peptidoglycan polymer (n-1 subunits) + 41.257 ADP + 0.0079397 apoprotein + Produced biomass + 0.0079397 Cobinamide + 0.0079397 5,6-Dimethylbenzimidazole + 45.354 H2O + 41.2491 phosphate + 0.1849 Diphosphate | cytoplasm | - | - | -